L-threonine biosynthesis in Chitinophaga silvatica

Class: Amino-acid biosynthesis. Proteins placed by automatic annotation (unreviewed entries).

Sub-pathway: L-threonine from L-aspartate
Step 1 of 5: aspartate kinase (EC 2.7.2.4). Genes: DVR12_16810 (A0A3E1Y7E8), DVR12_01335 (A0A3E1YGX4)
  L-aspartate + ATP = 4-phospho-L-aspartate + ADP [RHEA:23776]
Step 1 of 5: aspartate kinase (EC 2.7.2.4); homoserine dehydrogenase (EC 1.1.1.3). Genes: DVR12_01260 (A0A3E1YGE2)
  L-aspartate + ATP = 4-phospho-L-aspartate + ADP [RHEA:23776]
  L-homoserine + NAD(+) = L-aspartate 4-semialdehyde + NADH + H(+) [RHEA:15757]
  L-homoserine + NADP(+) = L-aspartate 4-semialdehyde + NADPH + H(+) [RHEA:15761]
Step 2 of 5: aspartate-semialdehyde dehydrogenase (EC 1.2.1.11). Genes: asd (DVR12_11220, A0A3E1Y9P1)
  L-aspartate 4-semialdehyde + phosphate + NADP(+) = 4-phospho-L-aspartate + NADPH + H(+) [RHEA:24284]
Step 3 of 5: homoserine dehydrogenase (EC 1.1.1.3). Genes: DVR12_06690 (A0A3E1YE80)
  L-homoserine + NADP(+) = L-aspartate 4-semialdehyde + NADPH + H(+) [RHEA:15761]
Step 4 of 5: homoserine kinase (EC 2.7.1.39). Genes: thrB (DVR12_01255, A0A3E1YGA9)
  L-homoserine + ATP = O-phospho-L-homoserine + ADP + H(+) [RHEA:13985]
Step 5 of 5: threonine synthase (EC 4.2.3.1). Genes: DVR12_01250 (A0A3E1YGE7)
  O-phospho-L-homoserine + H2O = L-threonine + phosphate [RHEA:10840]
